One subsystem of YL32 (AGStecher/OMM12-Resource), a genome-scale metabolic model of Enterocloster clostridioformis: 11 reactions and 11 genes.

1. 4-Hydroxybutanoate:NAD+ oxidoreductase, EC 1.1.1.61
   NAD + 4-Hydroxybutanoate <-> H+ + NADH + 4-Oxobutanoate  (cytosol)
   Genes: QQR01433_1

2. succinate-semialdehyde:NADP+ oxidoreductase (CoA-acylating), EC 1.2.1.76
   H+ + NADPH + Succinyl-CoA <-> NADP + CoA + 4-Oxobutanoate  (cytosol)
   Genes: QQR01434_1 or QQR02665_1 or QQR03842_1

3. 4-hydroxybutanoyl-CoA hydro-lyase, EC 4.2.1.120
   4-Hydroxybutyryl-CoA -> H2O + 3-Butenoyl-CoA  (cytosol)
   Genes: QQR01432_1

4. 4-hydroxybutanoyl-CoA dehydratase, EC 4.2.1.120
   4-Hydroxybutyryl-CoA -> H2O + Crotonyl-CoA  (cytosol)
   Genes: QQR01432_1

5. Butyryl-CoA dehydrogenase (Etf complex), EC 1.3.1.109
   2 NADH + Crotonyl-CoA + 2 Oxidizedferredoxin -> 2 NAD + Butyryl-CoA + 2 Reducedferredoxin  (cytosol)
   Genes: QQQ99478_1 and (QQQ99479_1 or QQR01415_1)

6. Butanoyl-CoA:acetate CoA-transferase, EC 2.8.3.1, 2.8.3.8
   Acetate + Butyryl-CoA <-> Acetyl-CoA + Butyrate  (cytosol)
   Genes: QQQ98113_1

7. Acetoacetyl-CoA:acetate CoA-transferase, EC 2.8.3.1, 2.8.3.8
   Acetate + Acetoacetyl-CoA <-> Acetyl-CoA + Acetoacetate  (cytosol)
   Genes: QQQ98113_1

8. 3-hydroxy-5-oxohexanoyl-CoA:acetate CoA-transferase, EC 2.8.3.1, 2.8.3.8
   H+ + Acetyl-CoA + 3-Hydroxy-5-oxohexanoate <-> Acetate + 3-Hydroxy-5-oxohexanoyl-CoA  (cytosol)
   Genes: QQQ98113_1

9. Acyl-CoA:acetate CoA-transferase, EC 2.8.3.1, 2.8.3.8
   Acetate + Acyl-CoA -> H+ + Acetyl-CoA + Alkanate  (cytosol)
   Genes: QQQ98113_1

10. Acetyl-CoA:hexanoate-CoA transferase, EC 2.8.3.1, 2.8.3.8
   Acetyl-CoA + Hexanoate <-> Acetate + Hexanoyl-CoA  (cytosol)
   Genes: QQQ98113_1

11. RXN-8807, EC 2.8.3.18
   Acetyl-CoA + Succinate <-> Acetate + Succinyl-CoA  (cytosol)
   Genes: QQR01430_1 or QQR01431_1

Genes: QQQ98113_1, QQR01433_1, QQR01432_1, QQR01434_1, QQR02665_1, QQR03842_1, QQR01430_1, QQR01431_1, QQQ99478_1, QQQ99479_1, QQR01415_1

Subsystem: succinate fermentation to butanoate